Interferon Signaling

Organism: Gallus gallus
Source: Reactome R-GGA-913531; GO: cytokine-mediated signaling pathway (GO:0019221)

Inferred computationally, by protein orthology, from the curated human pathway; names of forms and residue numbers follow that pathway's proteins.

Parent pathway: Cytokine Signaling in Immune system
Contains the pathways:
- Modulation of host responses by IFN-stimulated genes
- Interferon gamma signaling
- Antiviral mechanism by IFN-stimulated genes
- Interferon alpha/beta signaling

PMID: 14525967, 15607020, 18929502, 15864272, 19059436

Genes (sub-pathways included) (101): 47205819, 4960, 7462, 7637, 8338, 8339, 8340, 9295, 9847, A0A8V0Y5K4, A0A8V0Y5L9, A0A8V0YIF6, A0A8V0YIQ0, ABCE1, ACTG1, ACTG1L, ADAR, ATF6B, CAMK2A, CAMK2D, CAMK2G, CASP1, CDK1, CENPS, CWF19L1, DNAJC3, DUS2, EIF2AK2, EIF2AK3, FAAP100, FAAP24, FANCA, FANCB, FANCC, FANCE, FANCF, FANCG, FANCL, FANCM, FKBP5, FNTA, FNTB, FURIN, GBP, GBP1, HSPA2, HSPA5, HSPA8, IFI27L2, IFNA, IFNAR1, IFNAR2, IFNB, IFNG, IFNGR1, IFNGR2, IFNKL1, IGBP1L, IKBKB, IKBKG, JAK1, JAK2, KPNA1, KPNB1, LOC100858177, LOC107049018, LOC121106469, LOC121106526, LOC121106627, LOC768614, LOC776018, MAP2K6, MAPK3, MAVS, NPM1, PDE12, PGGT1B, PIAS1, PIM1, PRKCD, PTPN1, PTPN11, PTPN2, PTPN6, RAF1, RNASEL, RPS27A, SFN, SNCA, SOCS1, SOCS3, SPHK1, STAT1, STAT2, STAT3, SUMO1, TARBP2, TYK2, UBA52, USP41, YBX1